CTP biosynthesis via de novo pathway in Mycoavidus cysteinexigens

Class: Pyrimidine metabolism. Proteins placed by automatic annotation (unreviewed entries).

Sub-pathway: UDP from UMP (UMPK route)
Step 1 of 1: UMP kinase (EC 2.7.4.22). Genes: pyrH (MCB1EB_0852, A0A2Z6EU86)
  UMP + ATP = UDP + ADP [RHEA:24400]

Sub-pathway: CTP from UDP
Step 2 of 2: CTP synthase (glutamine hydrolyzing) (EC 6.3.4.2). Genes: pyrG (MCB1EB_1664, A0A2Z6EXJ1)
  UTP + L-glutamine + ATP + H2O = CTP + L-glutamate + ADP + phosphate + 2 H(+) [RHEA:26426]
  UTP + NH4(+) + ATP = CTP + ADP + phosphate + 2 H(+) [RHEA:16597]
  L-glutamine + H2O = L-glutamate + NH4(+) [RHEA:15889]
